Hormone signaling - Sugiyamaella lignohabitans
KEGG pathway slb04081
Organism: Sugiyamaella lignohabitans (Eukaryotes > Fungi > Ascomycetes > Dipodascomycetes)
Projected from a reference pathway through KEGG orthologs, so not all of it need apply to this organism.
Class: Environmental Information Processing > Signaling molecules and interaction

## Interactions and regulation (reference wiring, genes placed by orthology)
3',5'-Cyclic AMP activates TPK2.
STE4 activates RHO1.

## Genes
STE4 (AWJ20_498): Ste4p [K04537]
TPK2 (AWJ20_3189): cAMP-dependent protein kinase catalytic subunit TPK2 [K04345; EC 2.7.11.11]
GPA2 (AWJ20_2465): guanine nucleotide-binding protein subunit alpha [K04630]
RHO1 (AWJ20_2815): Rho family GTPase RHO1 [K04513]
IZH3 (AWJ20_3592): Izh3p [K07297]
